Pathway: Phenylalanine, tyrosine and tryptophan biosynthesis - Bacillus cereus biovar anthracis CI
KEGG pathway bal00400
Organism: Bacillus cereus biovar anthracis CI (Prokaryotes > Bacteria > Bacilli > Bacillus)
Projected from a reference pathway through KEGG orthologs, so not all of it need apply to this organism.
Class: Metabolism > Amino acid metabolism

## Shikimate pathway, phosphoenolpyruvate + erythrose-4P => chorismate (module M00022, complete in this genome)
1) Phosphoenolpyruvate + D-Erythrose 4-phosphate => 2-Dehydro-3-deoxy-D-arabino-heptonate 7-phosphate. Phosphoenolpyruvate + D-Erythrose 4-phosphate + H2O <=> 2-Dehydro-3-deoxy-D-arabino-heptonate 7-phosphate + Orthophosphate (R01826, EC 2.5.1.54). Catalysed by 3-deoxy-7-phosphoheptulonate synthase / chorismate mutase: aroA2 (BACI_c29130).
2) 2-Dehydro-3-deoxy-D-arabino-heptonate 7-phosphate => 3-Dehydroquinate. 2-Dehydro-3-deoxy-D-arabino-heptonate 7-phosphate <=> 3-Dehydroquinate + Orthophosphate (R03083, EC 4.2.3.4). Catalysed by 3-dehydroquinate synthase: aroB (BACI_c15600).
3) 3-Dehydroquinate <=> 3-Dehydroshikimate. 3-Dehydroquinate <=> 3-Dehydroshikimate + H2O (R03084, EC 4.2.1.10). Catalysed by 3-dehydroquinate dehydratase II: BACI_c41660.
4) 3-Dehydroshikimate <=> Shikimate. Shikimate + NADP+ <=> 3-Dehydroshikimate + NADPH + H+ (R02413, EC 1.1.1.25). Catalysed by shikimate dehydrogenase: aroE (BACI_c43030).
5) Shikimate => Shikimate 3-phosphate. ATP + Shikimate <=> ADP + Shikimate 3-phosphate (R02412, EC 2.7.1.71). Catalysed by shikimate kinase: aroK (BACI_c42000).
6) Shikimate 3-phosphate <=> 5-O-(1-Carboxyvinyl)-3-phosphoshikimate. Phosphoenolpyruvate + Shikimate 3-phosphate <=> Orthophosphate + 5-O-(1-Carboxyvinyl)-3-phosphoshikimate (R03460, EC 2.5.1.19). Catalysed by 3-phosphoshikimate 1-carboxyvinyltransferase: aroA1 (BACI_c29080).
7) 5-O-(1-Carboxyvinyl)-3-phosphoshikimate => Chorismate. 5-O-(1-Carboxyvinyl)-3-phosphoshikimate <=> Chorismate + Orthophosphate (R01714, EC 4.2.3.5). Catalysed by chorismate synthase: aroC (BACI_c15590), aroF (BACI_c29110).

## Tryptophan biosynthesis, chorismate => tryptophan (module M00023, complete in this genome)
1) Chorismate => Anthranilate. Chorismate + Ammonia <=> Anthranilate + Pyruvate + H2O (R00985, EC 4.1.3.27). Catalysed by anthranilate synthase component I: trpE (BACI_c12740); anthranilate synthase component II: pabA2 (BACI_c12750). Alternatively: Chorismate + L-Glutamine <=> Anthranilate + Pyruvate + L-Glutamate (R00986, EC 4.1.3.27). Catalysed by anthranilate synthase component I: trpE; anthranilate synthase component II: pabA2.
2) Anthranilate <=> N-(5-Phospho-D-ribosyl)anthranilate. N-(5-Phospho-D-ribosyl)anthranilate + Diphosphate <=> Anthranilate + 5-Phospho-alpha-D-ribose 1-diphosphate (R01073, EC 2.4.2.18). Catalysed by anthranilate phosphoribosyltransferase: trpD (BACI_c12760).
3) N-(5-Phospho-D-ribosyl)anthranilate <=> 1-(2-Carboxyphenylamino)-1-deoxy-D-ribulose 5-phosphate (R03509, EC 5.3.1.24). Catalysed by phosphoribosylanthranilate isomerase: trpF (BACI_c12780).
4) 1-(2-Carboxyphenylamino)-1-deoxy-D-ribulose 5-phosphate <=> Indoleglycerol phosphate. 1-(2-Carboxyphenylamino)-1-deoxy-D-ribulose 5-phosphate <=> Indoleglycerol phosphate + CO2 + H2O (R03508, EC 4.1.1.48). Catalysed by indole-3-glycerol phosphate synthase: trpC (BACI_c12770).
5) Indoleglycerol phosphate <=> L-Tryptophan. L-Serine + Indoleglycerol phosphate <=> L-Tryptophan + D-Glyceraldehyde 3-phosphate + H2O (R02722, EC 4.2.1.20). Catalysed by tryptophan synthase alpha chain: trpA (BACI_c12800); tryptophan synthase beta chain: trpB (BACI_c12790).

## Further reactions
* Chorismate <=> Prephenate (R01715, EC 5.4.99.5). Catalysed by 3-deoxy-7-phosphoheptulonate synthase / chorismate mutase: aroA2.
* Prephenate => Phenylpyruvate. Prephenate <=> Phenylpyruvate + H2O + CO2 (R01373, EC 4.2.1.51). Catalysed by prephenate dehydratase: pheA (BACI_c44210).
* Phenylpyruvate <=> L-Phenylalanine. L-Phenylalanine + 2-Oxoglutarate <=> Phenylpyruvate + L-Glutamate (R00694, EC 2.6.1.1, 2.6.1.9). Catalysed by aspartate aminotransferase: aspB1 (BACI_c15880); histidinol-phosphate aminotransferase: hisC1 (BACI_c15610), hisC2 (BACI_c29100).
* Prephenate <=> 3-(4-Hydroxyphenyl)pyruvate. Prephenate + NAD+ <=> 3-(4-Hydroxyphenyl)pyruvate + CO2 + NADH + H+ (R01728, EC 1.3.1.12). Catalysed by prephenate dehydrogenase: tyrA (BACI_c29090).
* 3-(4-Hydroxyphenyl)pyruvate <=> L-Tyrosine. L-Tyrosine + 2-Oxoglutarate <=> 3-(4-Hydroxyphenyl)pyruvate + L-Glutamate (R00734, EC 2.6.1.1, 2.6.1.9). Catalysed by aspartate aminotransferase: aspB1; histidinol-phosphate aminotransferase: hisC1, hisC2.
* L-Arogenate => L-Phenylalanine. L-Arogenate <=> L-Phenylalanine + H2O + CO2 (R00691, EC 4.2.1.51). Catalysed by prephenate dehydratase: pheA.
* Indoleglycerol phosphate <=> Indole. Indoleglycerol phosphate <=> Indole + D-Glyceraldehyde 3-phosphate (R02340, EC 4.2.1.20). Catalysed by tryptophan synthase alpha chain: trpA; tryptophan synthase beta chain: trpB.
* Indole => L-Tryptophan. L-Serine + Indole <=> L-Tryptophan + H2O (R00674, EC 4.2.1.20). Catalysed by tryptophan synthase alpha chain: trpA; tryptophan synthase beta chain: trpB.
* L-Phenylalanine => Phenylpyruvate. L-Phenylalanine + H2O + Oxygen <=> Phenylpyruvate + Ammonia + Hydrogen peroxide (R00689, EC 1.4.3.2). Catalysed by L-amino-acid oxidase: BACI_c19070, BACI_c19910.
* L-Phenylalanine => L-Tyrosine. Tetrahydrobiopterin + L-Phenylalanine + Oxygen <=> Dihydrobiopterin + L-Tyrosine + H2O (R01795, EC 1.14.16.1). Catalysed by phenylalanine-4-hydroxylase: pah (BACI_c43440).
* L-Tyrosine => 3-(4-Hydroxyphenyl)pyruvate. L-Tyrosine + H2O + Oxygen <=> 3-(4-Hydroxyphenyl)pyruvate + Ammonia + Hydrogen peroxide (R00729, EC 1.4.3.2). Catalysed by L-amino-acid oxidase: BACI_c19070, BACI_c19910.

## Compounds on the reference map, across all species
Phosphoenolpyruvate; L-Tryptophan; L-Phenylalanine; L-Tyrosine; Anthranilate; 5-Phospho-alpha-D-ribose 1-diphosphate; Phenylpyruvate; 3,4-Dihydroxybenzoate; Chorismate; Prephenate; D-Erythrose 4-phosphate; Quinate; D-Fructose 1,6-bisphosphate; L-Aspartate 4-semialdehyde; Indole; Shikimate; 3-Hydroxybenzoate; L-Arogenate; 3-Dehydroquinate; D-Fructose 1-phosphate; 3-(4-Hydroxyphenyl)pyruvate; 5-O-(1-Carboxyvinyl)-3-phosphoshikimate; 1-(2-Carboxyphenylamino)-1-deoxy-D-ribulose 5-phosphate; 3-Dehydroshikimate; Shikimate 3-phosphate; Indoleglycerol phosphate; N-(5-Phospho-D-ribosyl)anthranilate; 2-Dehydro-3-deoxy-D-arabino-heptonate 7-phosphate; 6-Deoxy-5-ketofructose 1-phosphate; 2-Amino-3,7-dideoxy-D-threo-hept-6-ulosonic acid; L-Homophenylalanine; 2-Oxo-4-phenylbutyric acid; 2-Benzylmalic acid; 3-Benzylmalic acid; (4R,5R)-4,5-Dihydroxycyclohexa-1(6),2-diene-1-carboxylate

## Modules complete in this genome
* Shikimate pathway, phosphoenolpyruvate + erythrose-4P => chorismate (M00022)
* Tryptophan biosynthesis, chorismate => tryptophan (M00023)

## Related pathways
* Glycolysis / Gluconeogenesis; Pentose phosphate pathway; Ubiquinone and other terpenoid-quinone biosynthesis; Tyrosine metabolism; Phenylalanine metabolism; Benzoate degradation; Tryptophan metabolism; Carbon fixation by Calvin cycle; Folate biosynthesis; Biosynthesis of siderophore group nonribosomal peptides
